Thyroid hormone biosynthesis in Oncorhynchus mykiss

Class: Hormone biosynthesis. Proteins placed by automatic annotation (unreviewed entries).

Member: NAD(P)H oxidase (H2O2-forming) (EC 1.6.3.1). Genes: ENSOMYG00000002146.2 (A0A8C7LSF3), ENSOMYG00000005743.2 (A0A8C7NTF0)
  NADPH + O2 + H(+) = H2O2 + NADP(+) [RHEA:11260]
  NADH + O2 + H(+) = H2O2 + NAD(+) [RHEA:11264]
Member: NAD(P)H oxidase (H2O2-forming) (EC 1.6.3.1). Genes: ENSOMYG00000002146.2 (A0A8C7LV91), ENSOMYG00000005743.2 (A0A8C7NSX1)
  NADH + O2 + H(+) = H2O2 + NAD(+) [RHEA:11264]
  NADPH + O2 + H(+) = H2O2 + NADP(+) [RHEA:11260]
